Organism: Geodermatophilus aquaeductus. Proteins placed by automatic annotation (unreviewed entries).

Sub-pathway: cob(II)yrinate a,c-diamide from precorrin-2 (aerobic route)
Step 9 of 10: hydrogenobyrinic acid a,c-diamide synthase (glutamine-hydrolyzing) (EC 6.3.5.9). Genes: cobB (SAMN06273567_11471, A0A521FTH4)
  hydrogenobyrinate + 2 L-glutamine + 2 ATP + 2 H2O = hydrogenobyrinate a,c-diamide + 2 L-glutamate + 2 ADP + 2 phosphate + 2 H(+) [RHEA:12544]

Sub-pathway: cob(II)yrinate a,c-diamide from sirohydrochlorin (anaerobic route)
Step 6 of 10: cobalt-precorrin-5B (C(1))-methyltransferase (EC 2.1.1.195). Genes: cbiD (SAMN06273567_11494, A0A521FRW9)
  Co-precorrin-5B + S-adenosyl-L-methionine = Co-precorrin-6A + S-adenosyl-L-homocysteine [RHEA:26285]

Sub-pathway: adenosylcobalamin from cob(II)yrinate a,c-diamide
Step 2 of 7: corrinoid adenosyltransferase (EC 2.5.1.17). Genes: SAMN06273567_105194 (A0A521EK63)
  2 cob(II)yrinate a,c diamide + reduced [electron-transfer flavoprotein] + 2 ATP = 2 adenosylcob(III)yrinate a,c-diamide + 2 triphosphate + oxidized [electron-transfer flavoprotein] + 3 H(+) [RHEA:11528]
  2 cob(II)alamin + reduced [electron-transfer flavoprotein] + 2 ATP = 2 adenosylcob(III)alamin + 2 triphosphate + oxidized [electron-transfer flavoprotein] + 3 H(+) [RHEA:28671]
Step 5 of 7: adenosylcobinamide-phosphate guanylyltransferase (EC 2.7.7.62); adenosylcobinamide kinase (EC 2.7.1.156). Genes: SAMN06273567_102766 (A0A521CYR4)
  adenosylcob(III)inamide phosphate + GTP + H(+) = adenosylcob(III)inamide-GDP + diphosphate [RHEA:22712]
  adenosylcob(III)inamide + ATP = adenosylcob(III)inamide phosphate + ADP + H(+) [RHEA:15769]
  adenosylcob(III)inamide + GTP = adenosylcob(III)inamide phosphate + GDP + H(+) [RHEA:15765]
Step 7 of 7: adenosylcobinamide-GDP ribazoletransferase (EC 2.7.8.26). Genes: cobS (SAMN06273567_102767, A0A521CYR3)
  alpha-ribazole + adenosylcob(III)inamide-GDP = adenosylcob(III)alamin + GMP + H(+) [RHEA:16049]
  alpha-ribazole 5'-phosphate + adenosylcob(III)inamide-GDP = adenosylcob(III)alamin 5'-phosphate + GMP + H(+) [RHEA:23560]

Not placed at a step:
Other members. Genes: SAMN06273567_102780 (A0A521D025), SAMN06273567_102781 (A0A521D033), cobQ (SAMN06273567_11485, A0A521FRF7), SAMN06273567_11495 (A0A521FRG7), SAMN06273567_11493 (A0A521FRH7), cbiN (SAMN06273567_11469, A0A521FRI8), SAMN06273567_11492 (A0A521FRQ3), cbiM (SAMN06273567_11470, A0A521FTD2), cobD (SAMN06273567_11490, A0A521FTF8)

Pathway: adenosylcobalamin biosynthesis (cofactor biosynthesis) in Geodermatophilus aquaeductus.
